One subsystem of AGORA2 Bifidobacterium adolescentis ERR1022320, a genome-scale metabolic model of Bifidobacterium adolescentis ERR1022320, version 2.01: 150 reactions and 74 genes.

1. S-Propane-1,2-diol facilitated transport
   (S)-propane-1,2-diol [extracellular space] <-> (S)-propane-1,2-diol [cytosol]

2. 4-aminobenzoic acid transport via proton symport
   4-Aminobenzoate [extracellular space] + H+ [extracellular space] -> 4-Aminobenzoate [cytosol] + H+ [cytosol]

3. Acetaldehyde Reversible Transport
   Acetaldehyde [extracellular space] <-> Acetaldehyde [cytosol]

4. N-acetylglucosamine transport via proton symport irreversible
   N-acetyl-D-glucosamine [extracellular space] + H+ [extracellular space] -> N-acetyl-D-glucosamine [cytosol] + H+ [cytosol]

5. N-Acetyl-D-glucosamine transport via PEP:Pyr PTS, EC 2.7.1.69
   N-acetyl-D-glucosamine [extracellular space] + Phosphoenolpyruvate [cytosol] -> N-acetyl-D-glucosamine 6-phosphate(2-) [cytosol] + Pyruvate [cytosol]
   Genes: ERR1022320.contigs.RAST.CDS.1749 and unknown genes

6. acetate transporter
   Acetate [extracellular space] <-> Acetate [cytosol]

7. adenine transport in via proton symport
   Adenine [extracellular space] + H+ [extracellular space] -> Adenine [cytosol] + H+ [cytosol]

8. L-alanyl-L-aspartate transport via ABC system
   L-alanyl-L-aspartate [extracellular space] + ATP [cytosol] + H2O [cytosol] -> ADP [cytosol] + L-alanyl-L-aspartate [cytosol] + H+ [cytosol] + phosphate [cytosol]
   Genes: (ERR1022320.contigs.RAST.CDS.595 or ERR1022320.contigs.RAST.CDS.790) or ERR1022320.contigs.RAST.CDS.1482 or (ERR1022320.contigs.RAST.CDS.1587 or ERR1022320.contigs.RAST.CDS.534 or ERR1022320.contigs.RAST.CDS.1451)

9. L-alanyl-L-glutamine transport via ABC system
   L-alanyl-L-glutamine [extracellular space] + ATP [cytosol] + H2O [cytosol] -> ADP [cytosol] + L-alanyl-L-glutamine [cytosol] + H+ [cytosol] + phosphate [cytosol]
   Genes: (ERR1022320.contigs.RAST.CDS.790 or ERR1022320.contigs.RAST.CDS.595) or ERR1022320.contigs.RAST.CDS.1482 or (ERR1022320.contigs.RAST.CDS.534 or ERR1022320.contigs.RAST.CDS.1451 or ERR1022320.contigs.RAST.CDS.1587)

10. L-alanyl-L-glutamate transport via ABC system
   L-alanyl-L-glutamate [extracellular space] + ATP [cytosol] + H2O [cytosol] -> ADP [cytosol] + L-alanyl-L-glutamate [cytosol] + H+ [cytosol] + phosphate [cytosol]
   Genes: (ERR1022320.contigs.RAST.CDS.595 or ERR1022320.contigs.RAST.CDS.790) or ERR1022320.contigs.RAST.CDS.1482 or (ERR1022320.contigs.RAST.CDS.1587 or ERR1022320.contigs.RAST.CDS.534 or ERR1022320.contigs.RAST.CDS.1451)

11. L-alanylglycine transport via ABC system
   L-alanylglycine [extracellular space] + ATP [cytosol] + H2O [cytosol] -> ADP [cytosol] + L-alanylglycine [cytosol] + H+ [cytosol] + phosphate [cytosol]
   Genes: (ERR1022320.contigs.RAST.CDS.595 or ERR1022320.contigs.RAST.CDS.790) or ERR1022320.contigs.RAST.CDS.1482 or (ERR1022320.contigs.RAST.CDS.1587 or ERR1022320.contigs.RAST.CDS.534 or ERR1022320.contigs.RAST.CDS.1451)

12. L-alanyl-L-histidine transport via ABC system
   L-alanyl-L-histidine [extracellular space] + ATP [cytosol] + H2O [cytosol] -> ADP [cytosol] + L-alanyl-L-histidine [cytosol] + H+ [cytosol] + phosphate [cytosol]
   Genes: (ERR1022320.contigs.RAST.CDS.595 or ERR1022320.contigs.RAST.CDS.790) or ERR1022320.contigs.RAST.CDS.1482 or (ERR1022320.contigs.RAST.CDS.534 or ERR1022320.contigs.RAST.CDS.1451 or ERR1022320.contigs.RAST.CDS.1587)

13. L-alanyl-L-leucine transport via ABC system
   L-alanyl-L-leucine [extracellular space] + ATP [cytosol] + H2O [cytosol] -> ADP [cytosol] + L-alanyl-L-leucine [cytosol] + H+ [cytosol] + phosphate [cytosol]
   Genes: (ERR1022320.contigs.RAST.CDS.595 or ERR1022320.contigs.RAST.CDS.790) or ERR1022320.contigs.RAST.CDS.1482 or (ERR1022320.contigs.RAST.CDS.1587 or ERR1022320.contigs.RAST.CDS.1451 or ERR1022320.contigs.RAST.CDS.534)

14. L-alanyl-L-threonine transport via ABC system
   L-alanyl-L-threonine [extracellular space] + ATP [cytosol] + H2O [cytosol] -> ADP [cytosol] + L-alanyl-L-threonine [cytosol] + H+ [cytosol] + phosphate [cytosol]
   Genes: (ERR1022320.contigs.RAST.CDS.595 or ERR1022320.contigs.RAST.CDS.790) or ERR1022320.contigs.RAST.CDS.1482 or (ERR1022320.contigs.RAST.CDS.1587 or ERR1022320.contigs.RAST.CDS.534 or ERR1022320.contigs.RAST.CDS.1451)

15. L-Alanine Reversible Transport via Proton Symport
   L-alanine [extracellular space] + H+ [extracellular space] <-> L-alanine [cytosol] + H+ [cytosol]

16. Allatoin transport in via proton symport
   Allantoin [extracellular space] + H+ [extracellular space] <-> Allantoin [cytosol] + H+ [cytosol]
   Genes: ERR1022320.contigs.RAST.CDS.1172

17. arbutin transport via PEP:Pyr PTS
   Arbutin [extracellular space] + Phosphoenolpyruvate [cytosol] -> Arbutin 6-phosphate [cytosol] + Pyruvate [cytosol]
   Genes: ERR1022320.contigs.RAST.CDS.1749 and ERR1022320.contigs.RAST.CDS.661 and ERR1022320.contigs.RAST.CDS.661 and unknown gene and ERR1022320.contigs.RAST.CDS.661

18. L-arabinose transport via ABC system, EC 3.6.3.17
   L-arabinose [extracellular space] + ATP [cytosol] + H2O [cytosol] -> ADP [cytosol] + L-arabinose [cytosol] + H+ [cytosol] + phosphate [cytosol]
   Genes: (ERR1022320.contigs.RAST.CDS.101 or ERR1022320.contigs.RAST.CDS.117 or ERR1022320.contigs.RAST.CDS.401) and (ERR1022320.contigs.RAST.CDS.116 or ERR1022320.contigs.RAST.CDS.337 or ERR1022320.contigs.RAST.CDS.724 or ERR1022320.contigs.RAST.CDS.102 or ERR1022320.contigs.RAST.CDS.400) and (ERR1022320.contigs.RAST.CDS.1857 or ERR1022320.contigs.RAST.CDS.1282 or ERR1022320.contigs.RAST.CDS.398 or ERR1022320.contigs.RAST.CDS.103)

19. L-aspartate reversible transport via proton symport
   L-aspartate [extracellular space] + H+ [extracellular space] <-> L-aspartate [cytosol] + H+ [cytosol]

20. Bile acid transport, cholate
   Cholate [extracellular space] + H+ [extracellular space] <-> Cholate [cytosol] + H+ [cytosol]

21. Bile acid transport, chenodeoxycholate
   chenodeoxycholate [extracellular space] + H+ [extracellular space] <-> chenodeoxycholate [cytosol] + H+ [cytosol]

22. Biotin uptake via permease (reversible)
   Biotin [extracellular space] <-> Biotin [cytosol]

23. Biotin transport via ABC system
   ATP [cytosol] + Biotin [extracellular space] + H2O [cytosol] -> ADP [cytosol] + Biotin [cytosol] + H+ [cytosol] + phosphate [cytosol]
   Genes: ERR1022320.contigs.RAST.CDS.1651

24. Calcium transport via proton antiport, irreversible
   calcium(2+) [extracellular space] + H+ [cytosol] -> calcium(2+) [cytosol] + H+ [extracellular space]

25. cadmium transport out via ABC system, EC 3.6.3.3, 3.6.3.46
   ATP [cytosol] + Cadmium [cytosol] + H2O [cytosol] -> ADP [cytosol] + Cadmium [extracellular space] + H+ [cytosol] + phosphate [cytosol]
   Genes: ERR1022320.contigs.RAST.CDS.309 or ERR1022320.contigs.RAST.CDS.550

26. cadmium transport out via antiport, reversible
   Cadmium [cytosol] + H+ [extracellular space] + potassium [extracellular space] <-> Cadmium [extracellular space] + H+ [cytosol] + potassium [cytosol]
   Genes: ERR1022320.contigs.RAST.CDS.1506

27. potassium transport via uniport reversible (facilitated diffusion)
   potassium [extracellular space] <-> potassium [cytosol]

28. potassium proton antiporter irreversible
   H+ [extracellular space] + potassium [cytosol] -> H+ [cytosol] + potassium [extracellular space]
   Genes: ERR1022320.contigs.RAST.CDS.1224 or ERR1022320.contigs.RAST.CDS.1225

29. Zinc transport out via antiport
   H+ [extracellular space] + potassium [extracellular space] + Zinc [cytosol] <-> H+ [cytosol] + potassium [cytosol] + Zinc [extracellular space]
   Genes: ERR1022320.contigs.RAST.CDS.1506

30. zinc transport via ABC system, EC 3.6.3.5
   ATP [cytosol] + H2O [cytosol] + Zinc [extracellular space] -> ADP [cytosol] + H+ [cytosol] + phosphate [cytosol] + Zinc [cytosol]
   Genes: (ERR1022320.contigs.RAST.CDS.1621 or ERR1022320.contigs.RAST.CDS.284) and ERR1022320.contigs.RAST.CDS.281 and ERR1022320.contigs.RAST.CDS.282

31. Cellobiose transport via ATP transporter
   ATP [cytosol] + cellobiose [extracellular space] + H2O [cytosol] -> ADP [cytosol] + cellobiose [cytosol] + H+ [cytosol] + phosphate [cytosol]

32. L-cysteinylglycine transport via ABC system
   ATP [cytosol] + L-cysteinylglycine [extracellular space] + H2O [cytosol] -> ADP [cytosol] + L-cysteinylglycine [cytosol] + H+ [cytosol] + phosphate [cytosol]
   Genes: (ERR1022320.contigs.RAST.CDS.790 or ERR1022320.contigs.RAST.CDS.595) or ERR1022320.contigs.RAST.CDS.1482 or (ERR1022320.contigs.RAST.CDS.1451 or ERR1022320.contigs.RAST.CDS.534 or ERR1022320.contigs.RAST.CDS.1587)

33. CO2 Transporter via Diffusion
   CO2 [extracellular space] <-> CO2 [cytosol]

34. cobalt transport in/out via permease (no H+)
   Co2+ [cytosol] <-> Co2+ [extracellular space]
   Genes: ERR1022320.contigs.RAST.CDS.1161

35. cytosine transport in via proton symport
   cytosine [extracellular space] + H+ [extracellular space] -> cytosine [cytosol] + H+ [cytosol]
   Genes: ERR1022320.contigs.RAST.CDS.1172

36. L-cysteine reversible transport via proton symport
   L-cysteine [extracellular space] + H+ [extracellular space] <-> L-cysteine [cytosol] + H+ [cytosol]

37. M-diaminopimelic acid ABC transport
   meso-2,6-Diaminoheptanedioate [extracellular space] + ATP [cytosol] + H2O [cytosol] -> meso-2,6-Diaminoheptanedioate [cytosol] + ADP [cytosol] + H+ [cytosol] + phosphate [cytosol]

38. Deoxycholate exporter
   deoxycholic acid [cytosol] + H+ [cytosol] <-> deoxycholic acid [extracellular space] + H+ [extracellular space]

39. Dextrin uptake via ABC transporter
   ATP [cytosol] + Dextrin [extracellular space] + H2O [cytosol] -> ADP [cytosol] + Dextrin [cytosol] + H+ [cytosol] + phosphate [cytosol]

40. Dimethylamine transport via proton symport, reversible
   Dimethylamine [extracellular space] + H+ [extracellular space] <-> Dimethylamine [cytosol] + H+ [cytosol]

41. Deoxyribose transport via ABC system
   ATP [cytosol] + 2-deoxy-D-ribose [extracellular space] + H2O [cytosol] -> ADP [cytosol] + 2-deoxy-D-ribose [cytosol] + H+ [cytosol] + phosphate [cytosol]
   Genes: unknown gene and ERR1022320.contigs.RAST.CDS.904 and unknown genes

42. ethanol reversible transport via proton symport
   Ethanol [extracellular space] + H+ [extracellular space] <-> Ethanol [cytosol] + H+ [cytosol]

43. iron (II) transport via ABC system
   ATP [cytosol] + Fe2+ [extracellular space] + H2O [cytosol] -> ADP [cytosol] + Fe2+ [cytosol] + H+ [cytosol] + phosphate [cytosol]
   Genes: ERR1022320.contigs.RAST.CDS.952

44. iron (III) transport via ABC system, EC 3.6.3.30
   ATP [cytosol] + Fe3+ [extracellular space] + H2O [cytosol] -> ADP [cytosol] + Fe3+ [cytosol] + H+ [cytosol] + phosphate [cytosol]

45. Folate secretion
   Folate [cytosol] -> Folate [extracellular space]

46. formate transport via diffusion
   Formate [extracellular space] <-> Formate [cytosol]

47. D-fructose transport via PEP:Pyr PTS
   D-Fructose [extracellular space] + Phosphoenolpyruvate [cytosol] -> D-Fructose 1-phosphate [cytosol] + Pyruvate [cytosol]
   Genes: ERR1022320.contigs.RAST.CDS.1749 and unknown genes

48. Transport of D-Fructose via Uniport
   D-Fructose [extracellular space] <-> D-Fructose [cytosol]

49. L-fucose transport via proton symport (2 per proton)
   2 L-fucose [extracellular space] + H+ [extracellular space] <-> 2 L-fucose [cytosol] + H+ [cytosol]

50. fumarate irreversible transport via symport
   Fumarate [extracellular space] + H+ [extracellular space] -> Fumarate [cytosol] + H+ [cytosol]

51. Galactitol transport via PEP:Pyr PTS
   galactitol [extracellular space] + Phosphoenolpyruvate [cytosol] -> Galactitol 1-phosphate [cytosol] + Pyruvate [cytosol]
   Genes: unknown gene and ERR1022320.contigs.RAST.CDS.1749 and unknown genes

52. D-galactose transport via ABC system, EC 3.6.3.17
   ATP [cytosol] + D-Galactose [extracellular space] + H2O [cytosol] -> ADP [cytosol] + D-Galactose [cytosol] + H+ [cytosol] + phosphate [cytosol]

53. D-glucosamine transport via PEP:Pyr PTS
   D-Glucosamine [extracellular space] + Phosphoenolpyruvate [cytosol] -> D-Glucosamine 6-phosphate [cytosol] + Pyruvate [cytosol]
   Genes: unknown gene and ERR1022320.contigs.RAST.CDS.1749

54. glucuronate transport in via proton symport
   D-glucuronate [extracellular space] + H+ [extracellular space] <-> D-glucuronate [cytosol] + H+ [cytosol]

55. D-glucose transport via ABC system, EC 3.6.3.17
   ATP [cytosol] + D-glucose [extracellular space] + H2O [cytosol] -> ADP [cytosol] + D-glucose [cytosol] + H+ [cytosol] + phosphate [cytosol]
   Genes: (ERR1022320.contigs.RAST.CDS.101 or ERR1022320.contigs.RAST.CDS.117 or ERR1022320.contigs.RAST.CDS.401) and (ERR1022320.contigs.RAST.CDS.1857 or ERR1022320.contigs.RAST.CDS.1282 or ERR1022320.contigs.RAST.CDS.398 or ERR1022320.contigs.RAST.CDS.103) and (ERR1022320.contigs.RAST.CDS.102 or ERR1022320.contigs.RAST.CDS.400 or ERR1022320.contigs.RAST.CDS.116 or ERR1022320.contigs.RAST.CDS.337 or ERR1022320.contigs.RAST.CDS.724)

56. D-glucose transport via PEP:Pyr PTS
   D-glucose [extracellular space] + Phosphoenolpyruvate [cytosol] -> D-Glucose 6-phosphate [cytosol] + Pyruvate [cytosol]
   Genes: unknown genes and ERR1022320.contigs.RAST.CDS.1749

57. L-glutamine transport via ABC system, EC 3.6.3.21
   ATP [cytosol] + L-glutamine [extracellular space] + H2O [cytosol] -> ADP [cytosol] + L-glutamine [cytosol] + H+ [cytosol] + phosphate [cytosol]
   Genes: ERR1022320.contigs.RAST.CDS.890 and ERR1022320.contigs.RAST.CDS.889 and ERR1022320.contigs.RAST.CDS.889

58. Glycyl-L-asparagine transport via ABC system
   ATP [cytosol] + Glycyl-L-asparagine [extracellular space] + H2O [cytosol] -> ADP [cytosol] + Glycyl-L-asparagine [cytosol] + H+ [cytosol] + phosphate [cytosol]
   Genes: (ERR1022320.contigs.RAST.CDS.790 or ERR1022320.contigs.RAST.CDS.595) or ERR1022320.contigs.RAST.CDS.1482 or (ERR1022320.contigs.RAST.CDS.1587 or ERR1022320.contigs.RAST.CDS.534 or ERR1022320.contigs.RAST.CDS.1451)

59. Glycyl-L-aspartate transport via ABC system
   ATP [cytosol] + Glycyl-L-aspartate [extracellular space] + H2O [cytosol] -> ADP [cytosol] + Glycyl-L-aspartate [cytosol] + H+ [cytosol] + phosphate [cytosol]
   Genes: (ERR1022320.contigs.RAST.CDS.595 or ERR1022320.contigs.RAST.CDS.790) or ERR1022320.contigs.RAST.CDS.1482 or (ERR1022320.contigs.RAST.CDS.1587 or ERR1022320.contigs.RAST.CDS.534 or ERR1022320.contigs.RAST.CDS.1451)

60. Gly-Cys ABC transporter
   ATP [cytosol] + Gly-Cys [extracellular space] + H2O [cytosol] -> ADP [cytosol] + Gly-Cys [cytosol] + H+ [cytosol] + phosphate [cytosol]
   Genes: (ERR1022320.contigs.RAST.CDS.790 or ERR1022320.contigs.RAST.CDS.595) or ERR1022320.contigs.RAST.CDS.1482 or (ERR1022320.contigs.RAST.CDS.534 or ERR1022320.contigs.RAST.CDS.1451 or ERR1022320.contigs.RAST.CDS.1587)

61. Glycerol Transport via Channel
   Glycerol [cytosol] <-> Glycerol [extracellular space]
   Genes: ERR1022320.contigs.RAST.CDS.562

62. Glycyl-L-glutamine transport via ABC system
   ATP [cytosol] + Glycyl-L-glutamine [extracellular space] + H2O [cytosol] -> ADP [cytosol] + Glycyl-L-glutamine [cytosol] + H+ [cytosol] + phosphate [cytosol]
   Genes: (ERR1022320.contigs.RAST.CDS.790 or ERR1022320.contigs.RAST.CDS.595) or ERR1022320.contigs.RAST.CDS.1482 or (ERR1022320.contigs.RAST.CDS.1451 or ERR1022320.contigs.RAST.CDS.534 or ERR1022320.contigs.RAST.CDS.1587)

63. Glycyl-L-glutamate transport via ABC system
   ATP [cytosol] + Glycyl-L-glutamate [extracellular space] + H2O [cytosol] -> ADP [cytosol] + Glycyl-L-glutamate [cytosol] + H+ [cytosol] + phosphate [cytosol]
   Genes: (ERR1022320.contigs.RAST.CDS.790 or ERR1022320.contigs.RAST.CDS.595) or ERR1022320.contigs.RAST.CDS.1482 or (ERR1022320.contigs.RAST.CDS.534 or ERR1022320.contigs.RAST.CDS.1451 or ERR1022320.contigs.RAST.CDS.1587)

64. Transport of Glycylleucine by the Apical Pept1 Amino Acid Transporters
   Glycylleucine [extracellular space] + H+ [extracellular space] -> Glycylleucine [cytosol] + H+ [cytosol]
   Genes: (ERR1022320.contigs.RAST.CDS.790 or ERR1022320.contigs.RAST.CDS.595) or ERR1022320.contigs.RAST.CDS.1482 or (ERR1022320.contigs.RAST.CDS.1587 or ERR1022320.contigs.RAST.CDS.1451 or ERR1022320.contigs.RAST.CDS.534)

65. Glycyl-L-methionine transport via ABC system
   ATP [cytosol] + Glycyl-L-methionine [extracellular space] + H2O [cytosol] -> ADP [cytosol] + Glycyl-L-methionine [cytosol] + H+ [cytosol] + phosphate [cytosol]
   Genes: (ERR1022320.contigs.RAST.CDS.790 or ERR1022320.contigs.RAST.CDS.595) or ERR1022320.contigs.RAST.CDS.1482 or (ERR1022320.contigs.RAST.CDS.534 or ERR1022320.contigs.RAST.CDS.1451 or ERR1022320.contigs.RAST.CDS.1587)

66. Glycyl-L-phenylalanine transport via ABC system
   ATP [cytosol] + Glycylphenylalanine [extracellular space] + H2O [cytosol] -> ADP [cytosol] + Glycylphenylalanine [cytosol] + H+ [cytosol] + phosphate [cytosol]
   Genes: (ERR1022320.contigs.RAST.CDS.790 or ERR1022320.contigs.RAST.CDS.595) or ERR1022320.contigs.RAST.CDS.1482 or (ERR1022320.contigs.RAST.CDS.1587 or ERR1022320.contigs.RAST.CDS.1451 or ERR1022320.contigs.RAST.CDS.534)

67. Glycyl-L-proline transport via ABC system
   ATP [cytosol] + Glycylproline [extracellular space] + H2O [cytosol] -> ADP [cytosol] + Glycylproline [cytosol] + H+ [cytosol] + phosphate [cytosol]
   Genes: (ERR1022320.contigs.RAST.CDS.790 or ERR1022320.contigs.RAST.CDS.595) or ERR1022320.contigs.RAST.CDS.1482 or (ERR1022320.contigs.RAST.CDS.534 or ERR1022320.contigs.RAST.CDS.1451 or ERR1022320.contigs.RAST.CDS.1587)

68. Glycyl-L-tyrosine transport via ABC system
   ATP [cytosol] + Glycyl-L-tyrosine [extracellular space] + H2O [cytosol] -> ADP [cytosol] + Glycyl-L-tyrosine [cytosol] + H+ [cytosol] + phosphate [cytosol]
   Genes: (ERR1022320.contigs.RAST.CDS.595 or ERR1022320.contigs.RAST.CDS.790) or ERR1022320.contigs.RAST.CDS.1482 or (ERR1022320.contigs.RAST.CDS.1451 or ERR1022320.contigs.RAST.CDS.534 or ERR1022320.contigs.RAST.CDS.1587)

69. guanine transport in via proton symport
   Guanine [extracellular space] + H+ [extracellular space] -> Guanine [cytosol] + H+ [cytosol]

70. H2O Transport via Diffusion
   H2O [extracellular space] <-> H2O [cytosol]

71. Heme transport via ABC system, EC 3.6.3.41
   ATP [cytosol] + H2O [cytosol] + Protoheme [extracellular space] -> ADP [cytosol] + H+ [cytosol] + Protoheme [cytosol] + phosphate [cytosol]

72. Mercury (Hg+2) ABC transporter
   ATP [cytosol] + H2O [cytosol] + Hg2+ [cytosol] -> ADP [cytosol] + H+ [cytosol] + Hg2+ [extracellular space] + phosphate [cytosol]
   Genes: ERR1022320.contigs.RAST.CDS.309 or ERR1022320.contigs.RAST.CDS.550

73. L-histidine reversible transport via proton symport
   H+ [extracellular space] + L-histidine [extracellular space] <-> H+ [cytosol] + L-histidine [cytosol]

74. L-isoleucine transport via ABC system
   ATP [cytosol] + H2O [cytosol] + L-isoleucine [extracellular space] -> ADP [cytosol] + H+ [cytosol] + L-isoleucine [cytosol] + phosphate [cytosol]
   Genes: (ERR1022320.contigs.RAST.CDS.1874 or ERR1022320.contigs.RAST.CDS.750) or ERR1022320.contigs.RAST.CDS.746 or (ERR1022320.contigs.RAST.CDS.1876 or ERR1022320.contigs.RAST.CDS.748) or (ERR1022320.contigs.RAST.CDS.749 or ERR1022320.contigs.RAST.CDS.1875) or (ERR1022320.contigs.RAST.CDS.747 or ERR1022320.contigs.RAST.CDS.1877)

75. L-isoleucine reversible transport via proton symport
   H+ [extracellular space] + L-isoleucine [extracellular space] <-> H+ [cytosol] + L-isoleucine [cytosol]
   Genes: ERR1022320.contigs.RAST.CDS.249

76. Inulin import through ABC transport system
   ATP [cytosol] + H2O [cytosol] + Chicory inulin [extracellular space] -> ADP [cytosol] + H+ [cytosol] + Chicory inulin [cytosol] + phosphate [cytosol]

77. Isomaltose transport via ABC system
   ATP [cytosol] + H2O [cytosol] + Isomaltose, Brachiose [extracellular space] -> ADP [cytosol] + H+ [cytosol] + Isomaltose, Brachiose [cytosol] + phosphate [cytosol]

78. Lithocholate exporter
   lithocholate [cytosol] + H+ [cytosol] <-> lithocholate [extracellular space] + H+ [extracellular space]

79. lactose transport via ABC system (import)
   ATP [cytosol] + H2O [cytosol] + Lactose [extracellular space] -> ADP [cytosol] + H+ [cytosol] + Lactose [cytosol] + phosphate [cytosol]

80. L-leucine transport via ABC system
   ATP [cytosol] + H2O [cytosol] + L-leucine [extracellular space] -> ADP [cytosol] + H+ [cytosol] + L-leucine [cytosol] + phosphate [cytosol]
   Genes: (ERR1022320.contigs.RAST.CDS.1874 or ERR1022320.contigs.RAST.CDS.750) or ERR1022320.contigs.RAST.CDS.746 or (ERR1022320.contigs.RAST.CDS.1876 or ERR1022320.contigs.RAST.CDS.748) or (ERR1022320.contigs.RAST.CDS.1875 or ERR1022320.contigs.RAST.CDS.749) or (ERR1022320.contigs.RAST.CDS.747 or ERR1022320.contigs.RAST.CDS.1877) or ERR1022320.contigs.RAST.CDS.1873

81. L-leucine reversible transport via proton symport
   H+ [extracellular space] + L-leucine [extracellular space] <-> H+ [cytosol] + L-leucine [cytosol]
   Genes: ERR1022320.contigs.RAST.CDS.249

82. L-lysine reversible transport via proton symport
   H+ [extracellular space] + L-lysine [extracellular space] <-> H+ [cytosol] + L-lysine [cytosol]

83. L-Lactate Reversible Transport via Proton Symport
   H+ [extracellular space] + L-lactate [extracellular space] <-> H+ [cytosol] + L-lactate [cytosol]

84. maltohexaose transport via ABC system
   ATP [cytosol] + H2O [cytosol] + Maltohexaose [extracellular space] -> ADP [cytosol] + H+ [cytosol] + Maltohexaose [cytosol] + phosphate [cytosol]
   Genes: ERR1022320.contigs.RAST.CDS.409 or (ERR1022320.contigs.RAST.CDS.410 or ERR1022320.contigs.RAST.CDS.725) or ERR1022320.contigs.RAST.CDS.124 or (ERR1022320.contigs.RAST.CDS.407 or ERR1022320.contigs.RAST.CDS.723)

85. Maltotriose transport via ABC system, EC 3.6.3
   ATP [cytosol] + H2O [cytosol] + maltotriose [extracellular space] -> ADP [cytosol] + H+ [cytosol] + maltotriose [cytosol] + phosphate [cytosol]
   Genes: (ERR1022320.contigs.RAST.CDS.723 or ERR1022320.contigs.RAST.CDS.407) and ERR1022320.contigs.RAST.CDS.409 and (ERR1022320.contigs.RAST.CDS.410 or ERR1022320.contigs.RAST.CDS.725) and ERR1022320.contigs.RAST.CDS.124

86. maltose transport via ABC system, EC 3.6.3.19
   ATP [cytosol] + H2O [cytosol] + Maltose [extracellular space] -> ADP [cytosol] + H+ [cytosol] + Maltose [cytosol] + phosphate [cytosol]
   Genes: ERR1022320.contigs.RAST.CDS.124 or ((ERR1022320.contigs.RAST.CDS.400 or ERR1022320.contigs.RAST.CDS.102 or ERR1022320.contigs.RAST.CDS.724 or ERR1022320.contigs.RAST.CDS.337 or ERR1022320.contigs.RAST.CDS.116) and (ERR1022320.contigs.RAST.CDS.1282 or ERR1022320.contigs.RAST.CDS.398 or ERR1022320.contigs.RAST.CDS.1857 or ERR1022320.contigs.RAST.CDS.103) and (ERR1022320.contigs.RAST.CDS.401 or ERR1022320.contigs.RAST.CDS.117 or ERR1022320.contigs.RAST.CDS.101)) or ((ERR1022320.contigs.RAST.CDS.725 or ERR1022320.contigs.RAST.CDS.410) and ERR1022320.contigs.RAST.CDS.409 and (ERR1022320.contigs.RAST.CDS.407 or ERR1022320.contigs.RAST.CDS.723))

87. maltose transport via PEP:Pyr PTS
   Maltose [extracellular space] + Phosphoenolpyruvate [cytosol] -> Maltose 6-phosphate [cytosol] + Pyruvate [cytosol]
   Genes: unknown gene and ERR1022320.contigs.RAST.CDS.1749 and unknown genes

88. mannotriose transport via ABC transporter
   ATP [cytosol] + H2O [cytosol] + mannotriose (beta-1,4) [extracellular space] -> ADP [cytosol] + H+ [cytosol] + mannotriose (beta-1,4) [cytosol] + phosphate [cytosol]

89. D-mannose transport via PEP:Pyr PTS
   D-Mannose [extracellular space] + Phosphoenolpyruvate [cytosol] -> D-Mannose 6-phosphate [cytosol] + Pyruvate [cytosol]
   Genes: unknown genes and ERR1022320.contigs.RAST.CDS.1749

90. melibiose transport via ABC system (import)
   ATP [cytosol] + H2O [cytosol] + Melibiose [extracellular space] -> ADP [cytosol] + H+ [cytosol] + Melibiose [cytosol] + phosphate [cytosol]

91. L-methionyl-L-alanine transport via ABC system
   ATP [cytosol] + H2O [cytosol] + L-methionyl-L-alanine [extracellular space] -> ADP [cytosol] + H+ [cytosol] + L-methionyl-L-alanine [cytosol] + phosphate [cytosol]
   Genes: (ERR1022320.contigs.RAST.CDS.595 or ERR1022320.contigs.RAST.CDS.790) or ERR1022320.contigs.RAST.CDS.1482 or (ERR1022320.contigs.RAST.CDS.1587 or ERR1022320.contigs.RAST.CDS.534 or ERR1022320.contigs.RAST.CDS.1451)

92. D-methionine transport via ABC system
   ATP [cytosol] + H2O [cytosol] + D-Methionine [extracellular space] -> ADP [cytosol] + H+ [cytosol] + D-Methionine [cytosol] + phosphate [cytosol]
   Genes: unknown gene and ERR1022320.contigs.RAST.CDS.1321 and ERR1022320.contigs.RAST.CDS.1319

93. L-methionine S-oxide transport via ABC system
   ATP [cytosol] + H2O [cytosol] + L-Methionine Sulfoxide [extracellular space] -> ADP [cytosol] + H+ [cytosol] + L-Methionine Sulfoxide [cytosol] + phosphate [cytosol]
   Genes: ERR1022320.contigs.RAST.CDS.1321 and ERR1022320.contigs.RAST.CDS.1319 and unknown gene

94. L-methionine R-oxide transport via ABC system
   ATP [cytosol] + H2O [cytosol] + L-methionine-R-sulfoxide [extracellular space] -> ADP [cytosol] + H+ [cytosol] + L-methionine-R-sulfoxide [cytosol] + phosphate [cytosol]
   Genes: unknown gene and ERR1022320.contigs.RAST.CDS.1321 and ERR1022320.contigs.RAST.CDS.1319

95. L-methionine transport via ABC system
   ATP [cytosol] + H2O [cytosol] + L-methionine [extracellular space] -> ADP [cytosol] + H+ [cytosol] + L-methionine [cytosol] + phosphate [cytosol]
   Genes: ERR1022320.contigs.RAST.CDS.1321 and ERR1022320.contigs.RAST.CDS.1319 and unknown gene

96. Menaquinone secretion (menaquinone 7)
   Menaquinone 7 [extracellular space] -> Menaquinone 7 [cytosol]

97. Menaquinone Secretion/ Uptake (Menaquinone 8)
   Menaquinone 8 [cytosol] <-> Menaquinone 8 [extracellular space]

98. Facilitated Diffusion via Aquaporin into Extracellular Space
   methylammonium [cytosol] <-> methylammonium [extracellular space]

99. mannitol transport via PEP:Pyr PTS
   D-Mannitol [extracellular space] + Phosphoenolpyruvate [cytosol] -> D-Mannitol 1-phosphate [cytosol] + Pyruvate [cytosol]
   Genes: unknown genes and ERR1022320.contigs.RAST.CDS.1749 and unknown gene

100. manganese transport in via proton symport
   H+ [extracellular space] + Mn2+ [extracellular space] -> H+ [cytosol] + Mn2+ [cytosol]
   Genes: ERR1022320.contigs.RAST.CDS.467

101. Transport of Thf, Extracellular
   5-Methyltetrahydrofolate [cytosol] -> 5-Methyltetrahydrofolate [extracellular space]

102. Nicotinic acid transport by proton symport reversible
   H+ [cytosol] + Nicotinate [cytosol] <-> H+ [extracellular space] + Nicotinate [extracellular space]

103. Sodium Proton Antiporter (H:Na Is 1:1)
   H+ [extracellular space] + Sodium [cytosol] <-> H+ [cytosol] + Sodium [extracellular space]
   Genes: ERR1022320.contigs.RAST.CDS.909 or ERR1022320.contigs.RAST.CDS.107 or (unknown gene and ERR1022320.contigs.RAST.CDS.107)

104. Transport of Ammonium ion, EC 3.2.1.18
   Ammonium [extracellular space] <-> Ammonium [cytosol]

105. O2 transport in via diffusion
   O2 [extracellular space] -> O2 [cytosol]

106. Octadecanoate transport via proton symport
   H+ [extracellular space] + octadecanoate (n-C18:0) [extracellular space] -> H+ [cytosol] + octadecanoate (n-C18:0) [cytosol]

107. Orotate Transporter
   H+ [extracellular space] + Orotate [extracellular space] -> H+ [cytosol] + Orotate [cytosol]

108. Lead (Pb+2) ABC transporter
   ATP [cytosol] + H2O [cytosol] + Lead [cytosol] -> ADP [cytosol] + H+ [cytosol] + Lead [extracellular space] + phosphate [cytosol]
   Genes: ERR1022320.contigs.RAST.CDS.309 or ERR1022320.contigs.RAST.CDS.550

109. L-phenylalanine reversible transport via proton symport
   H+ [extracellular space] + L-phenylalanine [extracellular space] <-> H+ [cytosol] + L-phenylalanine [cytosol]
   Genes: ERR1022320.contigs.RAST.CDS.1847 and unknown gene

110. phosphate transport via ABC system, EC 3.6.3.27
   ATP [cytosol] + H2O [cytosol] + phosphate [extracellular space] -> ADP [cytosol] + H+ [cytosol] + 2 phosphate [cytosol]
   Genes: ERR1022320.contigs.RAST.CDS.1624 and ERR1022320.contigs.RAST.CDS.1623 and ERR1022320.contigs.RAST.CDS.1622 and ERR1022320.contigs.RAST.CDS.1625

111. Pantothenate sodium symporter
   Sodium [extracellular space] + (R)-Pantothenate [extracellular space] -> Sodium [cytosol] + (R)-Pantothenate [cytosol]

112. proline transporter
   Sodium [extracellular space] + L-proline [extracellular space] <-> Sodium [cytosol] + L-proline [cytosol]
   Genes: ERR1022320.contigs.RAST.CDS.1926

113. Transport of Pyridoxamine via Diffusion
   Pyridoxamine [extracellular space] <-> Pyridoxamine [cytosol]

114. Transport of Pyridoxine via Diffusion
   Pyridoxine [extracellular space] <-> Pyridoxine [cytosol]

115. Transport of Pyridoxal
   Pyridoxal [extracellular space] <-> Pyridoxal [cytosol]

116. raffinose transport via ABC system (import)
   ATP [cytosol] + H2O [cytosol] + Raffinose [extracellular space] -> ADP [cytosol] + H+ [cytosol] + phosphate [cytosol] + Raffinose [cytosol]

117. riboflavin transport in via proton symport reversible
   H+ [extracellular space] + Riboflavin [extracellular space] <-> H+ [cytosol] + Riboflavin [cytosol]
   Genes: ERR1022320.contigs.RAST.CDS.1271

118. L-rhamnose transport via proton symport
   H+ [extracellular space] + L-Rhamnose [extracellular space] <-> H+ [cytosol] + L-Rhamnose [cytosol]

119. salicin transport via PEP:Pyr PTS
   Phosphoenolpyruvate [cytosol] + Salicin [extracellular space] -> Pyruvate [cytosol] + Salicin 6-phosphate [cytosol]
   Genes: ERR1022320.contigs.RAST.CDS.1749 and ERR1022320.contigs.RAST.CDS.661 and ERR1022320.contigs.RAST.CDS.661 and unknown gene and ERR1022320.contigs.RAST.CDS.661

120. D sorbitol transport via PEPPyr PTS
   Phosphoenolpyruvate [cytosol] + D-glucitol [extracellular space] -> Pyruvate [cytosol] + D-Sorbitol 6-phosphate [cytosol]
   Genes: unknown gene and ERR1022320.contigs.RAST.CDS.1749 and unknown genes

121. L-serine reversible transport via proton symport
   H+ [extracellular space] + L-serine [extracellular space] <-> H+ [cytosol] + L-serine [cytosol]

122. spermidine transport via ABC system, EC 3.6.3.31
   ATP [cytosol] + H2O [cytosol] + Spermidine [extracellular space] -> ADP [cytosol] + H+ [cytosol] + phosphate [cytosol] + Spermidine [cytosol]

123. stachyose transport via ABC system (import)
   ATP [cytosol] + H2O [cytosol] + Stachyose [extracellular space] -> ADP [cytosol] + H+ [cytosol] + phosphate [cytosol] + Stachyose [cytosol]

124. succinate transport via proton symport
   H+ [extracellular space] + Succinate [extracellular space] <-> H+ [cytosol] + Succinate [cytosol]

125. sucrose transport via PEP:Pyr PTS, EC 2.7.1.69
   Phosphoenolpyruvate [cytosol] + Sucrose [extracellular space] -> Pyruvate [cytosol] + Sucrose 6-phosphate [cytosol]
   Genes: unknown genes and ERR1022320.contigs.RAST.CDS.1749 and unknown gene

126. sulfate transport via ABC system, EC 3.6.3.25
   ATP [cytosol] + H2O [cytosol] + sulfate [extracellular space] -> ADP [cytosol] + H+ [cytosol] + phosphate [cytosol] + sulfate [cytosol]
   Genes: unknown genes and ERR1022320.contigs.RAST.CDS.1721

127. Tetrahydrofolate secretion
   5,6,7,8-Tetrahydrofolate [cytosol] -> 5,6,7,8-Tetrahydrofolate [extracellular space]

128. thiamine transport via ABC system
   ATP [cytosol] + H2O [cytosol] + Thiamin [extracellular space] -> ADP [cytosol] + H+ [cytosol] + phosphate [cytosol] + Thiamin [cytosol]
   Genes: (unknown gene and ERR1022320.contigs.RAST.CDS.1722 and unknown gene) or (ERR1022320.contigs.RAST.CDS.1255 and ERR1022320.contigs.RAST.CDS.1256 and unknown gene)

129. Thiamine Transport in via Proton Antiport
   H+ [cytosol] + Thiamin [extracellular space] <-> H+ [extracellular space] + Thiamin [cytosol]
   Genes: ERR1022320.contigs.RAST.CDS.1172

130. L-threonine reversible transport via proton symport
   H+ [extracellular space] + L-threonine [extracellular space] <-> H+ [cytosol] + L-threonine [cytosol]

131. trehalose transport via PEP:Pyr PTS, EC 2.7.1.69
   Phosphoenolpyruvate [cytosol] + Trehalose [extracellular space] -> Pyruvate [cytosol] + alpha,alpha-Trehalose 6-phosphate [cytosol]
   Genes: ERR1022320.contigs.RAST.CDS.1749 and unknown genes

132. L-tryptophan reversible transport via proton symport
   H+ [extracellular space] + L-tryptophan [extracellular space] <-> H+ [cytosol] + L-tryptophan [cytosol]
   Genes: ERR1022320.contigs.RAST.CDS.1847

133. thiosulfate transport via ABC system, EC 3.6.3.25
   ATP [cytosol] + H2O [cytosol] + thiosulfate(2-) [extracellular space] -> ADP [cytosol] + H+ [cytosol] + phosphate [cytosol] + thiosulfate(2-) [cytosol]
   Genes: ERR1022320.contigs.RAST.CDS.1721

134. L-tyrosine reversible transport via proton symport
   H+ [extracellular space] + L-tyrosine [extracellular space] <-> H+ [cytosol] + L-tyrosine [cytosol]
   Genes: ERR1022320.contigs.RAST.CDS.1847

135. uracil transport in via proton symport
   H+ [extracellular space] + uracil [extracellular space] -> H+ [cytosol] + uracil [cytosol]
   Genes: ERR1022320.contigs.RAST.CDS.1172

136. Urea Transport via Facilitate Diffusion
   Urea [extracellular space] <-> Urea [cytosol]

137. L-valine transport via ABC system
   ATP [cytosol] + H2O [cytosol] + L-valine [extracellular space] -> ADP [cytosol] + H+ [cytosol] + phosphate [cytosol] + L-valine [cytosol]
   Genes: (ERR1022320.contigs.RAST.CDS.1874 or ERR1022320.contigs.RAST.CDS.750) or ERR1022320.contigs.RAST.CDS.746 or (ERR1022320.contigs.RAST.CDS.748 or ERR1022320.contigs.RAST.CDS.1876) or (ERR1022320.contigs.RAST.CDS.1875 or ERR1022320.contigs.RAST.CDS.749) or (ERR1022320.contigs.RAST.CDS.1877 or ERR1022320.contigs.RAST.CDS.747)

138. L-valine reversible transport via proton symport
   H+ [extracellular space] + L-valine [extracellular space] <-> H+ [cytosol] + L-valine [cytosol]
   Genes: ERR1022320.contigs.RAST.CDS.249

139. xanthine transport in via proton symport
   H+ [extracellular space] + Xanthine [extracellular space] <-> H+ [cytosol] + Xanthine [cytosol]
   Genes: ERR1022320.contigs.RAST.CDS.969

140. Xylotetraose transport via ABC system
   ATP [cytosol] + H2O [cytosol] + Xylooligosaccharide, xylotetraose [extracellular space] -> ADP [cytosol] + H+ [cytosol] + phosphate [cytosol] + Xylooligosaccharide, xylotetraose [cytosol]

141. D-xylose transport via ABC system
   ATP [cytosol] + H2O [cytosol] + aldehydo-D-xylose [extracellular space] -> ADP [cytosol] + H+ [cytosol] + phosphate [cytosol] + aldehydo-D-xylose [cytosol]

142. Major Facilitator(MFS) TCDB:2.A.1.14.6
   Chloride [extracellular space] <-> Chloride [cytosol]
   Genes: ERR1022320.contigs.RAST.CDS.1880 or ERR1022320.contigs.RAST.CDS.127

143. 4-aminobutyrate reversible transport in via proton symport, irreversible
   4-Aminobutanoate [extracellular space] + H+ [extracellular space] -> 4-Aminobutanoate [cytosol] + H+ [cytosol]

144. 4-aminobutyrate/glutamate antiport
   4-Aminobutanoate [cytosol] + L-glutamate [extracellular space] <-> 4-Aminobutanoate [extracellular space] + L-glutamate [cytosol]
   Genes: ERR1022320.contigs.RAST.CDS.300

145. Copper transport via ABC system, EC 3.6.3.4
   ATP [cytosol] + Cu2+ [extracellular space] + H2O [cytosol] -> ADP [cytosol] + Cu2+ [cytosol] + H+ [cytosol] + phosphate [cytosol]
   Genes: ERR1022320.contigs.RAST.CDS.309 or ERR1022320.contigs.RAST.CDS.550

146. Copper export via ATPase, EC 3.6.3, 3.6.3.4
   ATP [cytosol] + Cu2+ [cytosol] + H2O [cytosol] -> ADP [cytosol] + Cu2+ [extracellular space] + H+ [cytosol] + phosphate [cytosol]
   Genes: ERR1022320.contigs.RAST.CDS.550 or ERR1022320.contigs.RAST.CDS.309

147. magnesium transport via ABC system, EC 3.6.3.2
   ATP [cytosol] + H2O [cytosol] + magnesium [extracellular space] -> ADP [cytosol] + H+ [cytosol] + magnesium [cytosol] + phosphate [cytosol]

148. magnesium transport in/out via permease (no H+)
   magnesium [cytosol] <-> magnesium [extracellular space]
   Genes: ERR1022320.contigs.RAST.CDS.1161

149. D-ribose transport out via ABC system
   ATP [cytosol] + H2O [cytosol] + D-ribose [cytosol] -> ADP [cytosol] + H+ [cytosol] + phosphate [cytosol] + D-ribose [extracellular space]
   Genes: unknown genes and ERR1022320.contigs.RAST.CDS.904 and unknown gene

150. D-ribose transport via ABC system, EC 3.6.3.17
   ATP [cytosol] + H2O [cytosol] + D-ribose [extracellular space] -> ADP [cytosol] + H+ [cytosol] + phosphate [cytosol] + D-ribose [cytosol]
   Genes: unknown genes and ERR1022320.contigs.RAST.CDS.904

Genes: ERR1022320.contigs.RAST.CDS.1749, ERR1022320.contigs.RAST.CDS.595, ERR1022320.contigs.RAST.CDS.790, ERR1022320.contigs.RAST.CDS.1482, ERR1022320.contigs.RAST.CDS.1587, ERR1022320.contigs.RAST.CDS.534, ERR1022320.contigs.RAST.CDS.1451, ERR1022320.contigs.RAST.CDS.1172, ERR1022320.contigs.RAST.CDS.661, ERR1022320.contigs.RAST.CDS.101, ERR1022320.contigs.RAST.CDS.117, ERR1022320.contigs.RAST.CDS.401, ERR1022320.contigs.RAST.CDS.116, ERR1022320.contigs.RAST.CDS.337, ERR1022320.contigs.RAST.CDS.724, ERR1022320.contigs.RAST.CDS.102, ERR1022320.contigs.RAST.CDS.400, ERR1022320.contigs.RAST.CDS.1857, ERR1022320.contigs.RAST.CDS.1282, ERR1022320.contigs.RAST.CDS.398, ERR1022320.contigs.RAST.CDS.103, ERR1022320.contigs.RAST.CDS.1651, ERR1022320.contigs.RAST.CDS.309, ERR1022320.contigs.RAST.CDS.550, ERR1022320.contigs.RAST.CDS.1506, ERR1022320.contigs.RAST.CDS.1161, ERR1022320.contigs.RAST.CDS.904, ERR1022320.contigs.RAST.CDS.952, ERR1022320.contigs.RAST.CDS.890, ERR1022320.contigs.RAST.CDS.889, ERR1022320.contigs.RAST.CDS.300, ERR1022320.contigs.RAST.CDS.562, ERR1022320.contigs.RAST.CDS.1874, ERR1022320.contigs.RAST.CDS.750, ERR1022320.contigs.RAST.CDS.746, ERR1022320.contigs.RAST.CDS.1876, ERR1022320.contigs.RAST.CDS.748, ERR1022320.contigs.RAST.CDS.749, ERR1022320.contigs.RAST.CDS.1875, ERR1022320.contigs.RAST.CDS.747, ERR1022320.contigs.RAST.CDS.1877, ERR1022320.contigs.RAST.CDS.249, ERR1022320.contigs.RAST.CDS.1224, ERR1022320.contigs.RAST.CDS.1225, ERR1022320.contigs.RAST.CDS.1873, ERR1022320.contigs.RAST.CDS.409, ERR1022320.contigs.RAST.CDS.410, ERR1022320.contigs.RAST.CDS.725, ERR1022320.contigs.RAST.CDS.124, ERR1022320.contigs.RAST.CDS.407, ERR1022320.contigs.RAST.CDS.723, ERR1022320.contigs.RAST.CDS.1321, ERR1022320.contigs.RAST.CDS.1319, ERR1022320.contigs.RAST.CDS.467, ERR1022320.contigs.RAST.CDS.909, ERR1022320.contigs.RAST.CDS.107, ERR1022320.contigs.RAST.CDS.1847, ERR1022320.contigs.RAST.CDS.1624, ERR1022320.contigs.RAST.CDS.1623, ERR1022320.contigs.RAST.CDS.1622, ERR1022320.contigs.RAST.CDS.1625, ERR1022320.contigs.RAST.CDS.1926, ERR1022320.contigs.RAST.CDS.1271, ERR1022320.contigs.RAST.CDS.1721, ERR1022320.contigs.RAST.CDS.1722, ERR1022320.contigs.RAST.CDS.1255, ERR1022320.contigs.RAST.CDS.1256, ERR1022320.contigs.RAST.CDS.969, ERR1022320.contigs.RAST.CDS.1621, ERR1022320.contigs.RAST.CDS.284, ERR1022320.contigs.RAST.CDS.281, ERR1022320.contigs.RAST.CDS.282, ERR1022320.contigs.RAST.CDS.1880, ERR1022320.contigs.RAST.CDS.127

Subsystem: Transport, extracellular